Osmoregulated periplasmic glucan (OPG) biosynthesis in Maritimibacter alkaliphilus HTCC2654

Class: Glycan metabolism. Proteins placed by automatic annotation (unreviewed entries).

Other members. Genes: RB2654_07546 (A3VII7)
